Organism: Megamonas hypermegale. Proteins placed by automatic annotation (unreviewed entries).

Sub-pathway: D-glyceraldehyde 3-phosphate and glycerone phosphate from D-glucose
Step 1 of 4: hexokinase (EC 2.7.1.1). Genes: SAMEA4364220_02054 (A0A239U4R4)
  D-fructose + ATP = D-fructose 6-phosphate + ADP + H(+) [RHEA:16125]
Step 2 of 4: glucose-6-phosphate isomerase (EC 5.3.1.9). Genes: pgi (SAMEA4364220_00086, A0A239T7V6)
  alpha-D-glucose 6-phosphate = beta-D-fructose 6-phosphate [RHEA:11816]
Step 3 of 4: diphosphate--fructose-6-phosphate 1-phosphotransferase (EC 2.7.1.90). Genes: pfkA_1 (SAMEA4364220_00505, A0A239TEF4)
  beta-D-fructose 6-phosphate + diphosphate = beta-D-fructose 1,6-bisphosphate + phosphate + H(+) [RHEA:13613]
Step 3 of 4: 6-phosphofructokinase (EC 2.7.1.11). Genes: pfkA_2 (SAMEA4364220_01400, A0A239TVR0), pfkA_3 (SAMEA4364220_01966, A0A239U4I0)
  beta-D-fructose 6-phosphate + ATP = beta-D-fructose 1,6-bisphosphate + ADP + H(+) [RHEA:16109]

Sub-pathway: D-glyceraldehyde 3-phosphate from glycerone phosphate
Step 1 of 1: triose-phosphate isomerase (EC 5.3.1.1). Genes: tpiA (SAMEA4364220_00786, A0A239TIQ7)
  D-glyceraldehyde 3-phosphate = dihydroxyacetone phosphate [RHEA:18585]

Sub-pathway: pyruvate from D-glyceraldehyde 3-phosphate
Step 2 of 5: phosphoglycerate kinase (EC 2.7.2.3). Genes: pgk (SAMEA4364220_00787, A0A239TIP4)
  (2R)-3-phosphoglycerate + ATP = (2R)-3-phospho-glyceroyl phosphate + ADP [RHEA:14801]
Step 3 of 5: phosphoglycerate mutase (2,3-diphosphoglycerate-dependent) (EC 5.4.2.11); phosphoglycerate mutase (2,3-diphosphoglycerate-independent) (EC 5.4.2.12). Genes: gpmA (SAMEA4364220_00858, A0A239TKD1), gpmI (SAMEA4364220_00785, A0A239TLX5)
  (2R)-2-phosphoglycerate = (2R)-3-phosphoglycerate [RHEA:15901]
Step 4 of 5: phosphopyruvate hydratase (EC 4.2.1.11). Genes: eno (SAMEA4364220_00662, A0A239TH06)
  (2R)-2-phosphoglycerate = phosphoenolpyruvate + H2O [RHEA:10164]
Step 5 of 5: pyruvate kinase (EC 2.7.1.40). Genes: pyk (SAMEA4364220_00782, A0A239TIQ0)
  pyruvate + ATP = phosphoenolpyruvate + ADP + H(+) [RHEA:18157]

Pathway: glycolysis (carbohydrate degradation) in Megamonas hypermegale.
